# Valine, leucine and isoleucine degradation - Flexistipes sinusarabici
KEGG pathway fsi00280
Organism: Flexistipes sinusarabici (Prokaryotes > Bacteria > Deferribacterota > Flexistipes)
Projected from a reference pathway through KEGG orthologs, so not all of it need apply to this organism.
Only part of this genome's gene assignments is listed here.
Class: Metabolism > Amino acid metabolism

Propanoyl-CoA metabolism, propanoyl-CoA => succinyl-CoA (module M00741, partly present):
Step 1: Propanoyl-CoA => (S)-Methylmalonyl-CoA. ATP + Propanoyl-CoA + HCO3- <=> ADP + Orthophosphate + (S)-Methylmalonyl-CoA (R01859, EC 6.4.1.3). Catalysed by propionyl-CoA carboxylase beta subunit: Flexsi_0532.
Step 2: (S)-Methylmalonyl-CoA <=> (R)-Methylmalonyl-CoA. (R)-Methylmalonyl-CoA <=> (S)-Methylmalonyl-CoA (R02765, EC 5.1.99.1). Catalysed by methylmalonyl-CoA/ethylmalonyl-CoA epimerase: Flexsi_0136.
Step 3: (R)-Methylmalonyl-CoA <=> Succinyl-CoA (R00833, EC 5.4.99.2). Catalysed by methylmalonyl-CoA mutase: Flexsi_0535.

Further reactions:
- L-Leucine <=> 4-Methyl-2-oxopentanoate. L-Leucine + 2-Oxoglutarate <=> 4-Methyl-2-oxopentanoate + L-Glutamate (R01090, EC 2.6.1.42). Catalysed by branched-chain amino acid aminotransferase: Flexsi_0231.
- Enzyme N6-(dihydrolipoyl)lysine => Enzyme N6-(lipoyl)lysine. Enzyme N6-(dihydrolipoyl)lysine + NAD+ <=> Enzyme N6-(lipoyl)lysine + NADH + H+ (R07618, EC 1.8.1.4). Catalysed by dihydrolipoyl dehydrogenase: Flexsi_0936, Flexsi_1469.
- (S)-2-Methylbutanoyl-CoA => 2-Methylbut-2-enoyl-CoA. (S)-2-Methylbutanoyl-CoA + Acceptor <=> 2-Methylbut-2-enoyl-CoA + Reduced acceptor (R03172, EC 1.3.8.1). Catalysed by butyryl-CoA dehydrogenase: Flexsi_0404.
- Acetyl-CoA <=> Acetoacetyl-CoA. 2 Acetyl-CoA <=> CoA + Acetoacetyl-CoA (R00238, EC 2.3.1.9). Catalysed by acetyl-CoA C-acetyltransferase: Flexsi_0169, Flexsi_2058.
- 2-Methylpropanoyl-CoA => 2-Methylprop-2-enoyl-CoA. 2-Methylpropanoyl-CoA + Acceptor <=> 2-Methylprop-2-enoyl-CoA + Reduced acceptor (R02661, EC 1.3.8.1). Catalysed by butyryl-CoA dehydrogenase: Flexsi_0404.
- Acetoacetate <=> Acetoacetyl-CoA. Succinyl-CoA + Acetoacetate <=> Succinate + Acetoacetyl-CoA (R00410, EC 2.8.3.5). Catalysed by 3-oxoacid CoA-transferase: Flexsi_2059.
- L-Valine <=> 3-Methyl-2-oxobutanoic acid. L-Valine + 2-Oxoglutarate <=> 3-Methyl-2-oxobutanoic acid + L-Glutamate (R01214, EC 2.6.1.42). Catalysed by branched-chain amino acid aminotransferase: Flexsi_0231.
- L-Isoleucine <=> (S)-3-Methyl-2-oxopentanoic acid. L-Isoleucine + 2-Oxoglutarate <=> (S)-3-Methyl-2-oxopentanoic acid + L-Glutamate (R02199, EC 2.6.1.42). Catalysed by branched-chain amino acid aminotransferase: Flexsi_0231.
